# ECM-receptor interaction - Arvicola amphibius (Eurasian water vole)
KEGG pathway aamp04512
Organism: Arvicola amphibius (Eurasian water vole) (Eukaryotes > Animals > Mammals > Rodents)
Genes are placed on KEGG's reference pathway by orthology. The organism may not use every step.
Class: Environmental Information Processing > Signaling molecules and interaction

The extracellular matrix (ECM) consists of a complex mixture of structural and functional macromolecules and serves an important role in tissue and organ morphogenesis and in the maintenance of cell and tissue structure and function. Specific interactions between cells and the ECM are mediated by transmembrane molecules, mainly integrins and perhaps also proteoglycans, CD36, or other cell-surface-associated components. These interactions lead to a direct or indirect control of cellular activities such as adhesion, migration, differentiation, proliferation, and apoptosis. In addition, integrins function as mechanoreceptors and provide a force-transmitting physical link between the ECM and the cytoskeleton. Integrins are a family of glycosylated, heterodimeric transmembrane adhesion receptors that consist of noncovalently bound alpha- and beta-subunits.

Interactions and regulation (reference wiring, genes placed by orthology)
  Key: -> activation, -| inhibition, => induced expression, =| repressed expression, --- binding, -+- dissociation, ..> indirect effect, -/- lost interaction, ... state change.
  Col1a2 group (Col1a2, Col1a1, Col2a1, Col4a6, Col4a5, Col4a1, Col4a2, Col4a4, Col4a3, Col6a6, Col6a5, Col6a3, Col6a1, Col6a2, Col9a3, Col9a2, Col9a1, 119809467 [COL6A]) -> the complex of Itgb1 + Itga1
  Lamc1 group (Lamc1, Lamb1, Lama1, Lama2, Lama3, Lama5, Lama4, Lamb2, Lamb3, Lamc2, Lamc3) -> the complex of Itgb1 + Itga1
  Col1a2 group -> the complex of Itga2 + Itgb1
  Lamc1 group -> the complex of Itga2 + Itgb1
  Fn1 -> the complex of Itga8 + Itgb1
  Vtn -> the complex of Itga8 + Itgb1
  Tnc group (Tnc, Tnxb, Tnr, Tnn) -> the complex of Itga8 + Itgb1
  the complex of Npnt + Frem1/Frem2 + Fras1 -> the complex of Itga8 + Itgb1
  Vtn -> the complex of Itgav + Itgb3
  Fn1 -> the complex of Itgav + Itgb3
  Vwf -> the complex of Itgav + Itgb3
  Spp1 -> the complex of Itgav + Itgb3
  Ibsp -> the complex of Itgav + Itgb3
  Dmp1 -> the complex of Itgav + Itgb3
  Mepe -> the complex of Itgav + Itgb3
  Col1a2 group -> Cd44
  Cd44 is linked to Hyaluronic acid via Hyaluronic acid
  Fn1 -> Cd44
  Lamc1 group -> Cd44
  Col1a2 group -> Sdc1/Sdc4
  Fn1 -> Sdc1/Sdc4
  Chad -> the complex of Itga2 + Itgb1
  Lamc1 group -> the complex of Itga3 + Itgb1
  Reln -> the complex of Itga3 + Itgb1
  Thbs1 group (Thbs1, Thbs3, Thbs4, Comp, Thbs2) -> the complex of Itga3 + Itgb1
  Col1a2 group -> the complex of Itga3 + Itgb1
  Tnc group -> the complex of Itga9 + Itgb1
  Spp1 -> the complex of Itga9 + Itgb1
  Col1a2 group -> the complex of Itga9 + Itgb1
  Lamc1 group -> the complex of Itga9 + Itgb1
  Tnc group -> the complex of Itgav + Itgb3
  Thbs1 group -> the complex of Itgav + Itgb3
  Vtn -> the complex of Itga2b + Itgb3
  Fn1 -> the complex of Itga2b + Itgb3
  Vwf -> the complex of Itga2b + Itgb3
  Thbs1 group -> the complex of Itga2b + Itgb3
  Thbs1 group -> Sdc1/Sdc4
  Tnc group -> Sdc1/Sdc4
  Lamc1 group -> Sv2a/Sv2b/Sv2c
  Fn1 -> the complex of Itga3 + Itgb1
  Fn1 -> the complex of Itga4 + Itgb1
  Spp1 -> the complex of Itga4 + Itgb1
  Col1a2 group -> the complex of Itga10 + Itgb1
  Col1a2 group -> the complex of Itga11 + Itgb1
  Fn1 -> the complex of Itgav + Itgb1
  Vtn -> the complex of Itgav + Itgb5
  Ibsp -> the complex of Itgav + Itgb5
  Spp1 -> the complex of Itgav + Itgb5
  Fn1 -> the complex of Itgb6 + Itgav
  Thbs1 group -> Cd36
  Vwf -> the complex of Gp9 + Gp1bb + Gp1ba + Gp5
  Col1a2 group -> 119820697 [GP6]
  Fn1 -> the complex of Itga5 + Itgb1
  Lamc1 group -> the complex of Itga6 + Itgb1
  Spp1 -> the complex of Itgav + Itgb1
  Vtn -> the complex of Itgav + Itgb1
  Dspp -> the complex of Itgav + Itgb1
  Tnc group -> the complex of Itgb6 + Itgav
  Col1a2 group -> the complex of Itgb8 + Itgav
  Fn1 -> the complex of Itgb8 + Itgav
  Lamc1 group -> the complex of Itgb8 + Itgav
  Dspp -> the complex of Itgb6 + Itgav
  Lamc1 group -> Dag1
  Agrn -> Dag1
  Hspg2 -> Dag1
  Thbs1 group -> Cd47
  Lamc1 group -> the complex of Itga7 + Itgb1
  Fn1 -> the complex of Itga4 + Itgb7
  Vtn -> the complex of Itgb8 + Itgav
  Lamc1 group -> the complex of Itgb4 + Itga6
  Hmmr is linked to Hyaluronic acid via Hyaluronic acid

Genes
  Vwf (119808130): von Willebrand factor [K03900]
  Thbs3 (119800800): thrombospondin-3 [K04659]
  Thbs4 (119809736): thrombospondin-4 [K04659]
  Comp (119812455): cartilage oligomeric matrix protein [K04659]
  Thbs2 (119821374): thrombospondin-2 [K04659]
  Lamc1 (119827740): laminin subunit gamma-1 [K05635]
  Lamb1 (119818873): laminin subunit beta-1 [K05636]
  Lama1 (119803917): laminin subunit alpha-1 [K05637]
  Lama2 (119820891): laminin subunit alpha-2 isoform X1 [K05637]
  Fn1 (119820335): fibronectin isoform X1 [K05717]
  Itgb1 (119802025): integrin beta-1 [K05719]
  Col1a2 (119807796): collagen alpha-2(I) chain [K06236]
  Col1a1 (119811687): LOW QUALITY PROTEIN: collagen alpha-1(I) chain [K06236]
  Col4a6 (119804378): LOW QUALITY PROTEIN: collagen alpha-6(IV) chain [K06237]
  Col4a5 (119804832): collagen alpha-5(IV) chain isoform X1 [K06237]
  Col4a1 (119812350): collagen alpha-1(IV) chain [K06237]
  Col4a2 (119812512): collagen alpha-2(IV) chain [K06237]
  Col4a4 (119820835): collagen alpha-4(IV) chain [K06237]
  Col4a3 (119820836): LOW QUALITY PROTEIN: collagen alpha-3(IV) chain [K06237]
  Col6a6 (119808825): collagen alpha-6(VI) chain [K06238]
  119809467: collagen alpha-4(VI) chain-like [K06238]
  Col6a5 (119809703): collagen alpha-5(VI) chain [K06238]
  Col6a3 (119820261): collagen alpha-3(VI) chain [K06238]
  Col6a1 (119822631): collagen alpha-1(VI) chain [K06238]
  Col6a2 (119823034): collagen alpha-2(VI) chain isoform X1 [K06238]
  Lama3 (119814499): laminin subunit alpha-3 isoform X1 [K06240]
  Lama5 (119814925): laminin subunit alpha-5 [K06240]
  Lama4 (119821243): laminin subunit alpha-4 isoform X1 [K06241]
  Lamb2 (119809168): laminin subunit beta-2 [K06243]
  Lamb3 (119827216): laminin subunit beta-3 [K06244]
  Lamc2 (119827480): laminin subunit gamma-2 [K06246]
  Lamc3 (119819149): laminin subunit gamma-3 [K06247]
  Chad (119811323): chondroadherin [K06248]
  Reln (119803793): reelin [K06249; EC 3.4.21.-]
  Spp1 (119823299): osteopontin [K06250]
  Vtn (119813249): vitronectin [K06251]
  Tnc (119816998): tenascin isoform X1 [K06252]
  Tnxb (119822456): LOW QUALITY PROTEIN: tenascin-X [K06252]
  Tnr (119827810): tenascin-R [K06252]
  Tnn (119827975): tenascin-N isoform X1 [K06252]
  Ibsp (119806454): bone sialoprotein 2 [K06253]
  Agrn (119817019): agrin isoform X1 [K06254]
  Hspg2 (119816879): basement membrane-specific heparan sulfate proteoglycan core protein [K06255]
  Cd44 (119815117): CD44 antigen isoform X1 [K06256]
  Sdc1 (119807737): syndecan-1 [K06257]
  Sv2a (119801088): MFS transporter, VNT family, synaptic vesicle glycoprotein 2 [K06258]
  Sv2b (119802617): MFS transporter, VNT family, synaptic vesicle glycoprotein 2 [K06258]
  Sv2c (119810197): MFS transporter, VNT family, synaptic vesicle glycoprotein 2 [K06258]
  Cd36 (119803986): platelet glycoprotein 4 [K06259]
  Gp5 (119824473): platelet glycoprotein V [K06260]
  Gp1ba (119811198): platelet glycoprotein Ib alpha chain [K06261]
  Gp1bb (119824312): platelet glycoprotein Ib beta chain [K06262]
  Gp9 (119808471): platelet glycoprotein IX [K06263]
  119820697: platelet glycoprotein VI [K06264]
  Dag1 (119810230): dystroglycan 1 [K06265]
  Cd47 (119824675): CD47 antigen (Rh-related antigen, integrin-associated signal transducer) [K06266]
  Hmmr (119813030): hyaluronan-mediated motility receptor [K06267]
  Itga2b (119812773): integrin alpha-IIb [K06476]
  Itga1 (119808745): integrin alpha-1 [K06480]
  Itga2 (119809195): integrin alpha-2 [K06481]
  Itga3 (119812125): integrin alpha-3 [K06482]
  Itga4 (119819439): integrin alpha-4 [K06483]
  Itga5 (119822836): integrin alpha-5 isoform X1 [K06484]
  Itga6 (119819436): integrin alpha-6 isoform X1 [K06485]
  Itgav (119818595): integrin alpha-V isoform X1 [K06487]
  Itgb3 (119813347): integrin beta-3 [K06493]
  Itgb4 (119811868): integrin beta-4 isoform X1 [K06525]
  Itga7 (119803481): integrin alpha-7 isoform X1 [K06583]
  Itga8 (119816642): integrin alpha-8 [K06584]
  Itga9 (119810059): LOW QUALITY PROTEIN: integrin alpha-9 [K06585]
  Itga10 (119800727): integrin alpha-10 isoform X1 [K06586]
  Itga11 (119809398): LOW QUALITY PROTEIN: integrin alpha-11 [K06587]
  Itgb5 (119824871): integrin beta-5 isoform X1 [K06588]
  Itgb6 (119819234): integrin beta-6 isoform X1 [K06589]
  Itgb7 (119823057): integrin beta-7 [K06590]
  Itgb8 (119819639): integrin beta-8 [K06591]
  Npnt (119801003): nephronectin [K06824]
  Col9a3 (119814582): collagen alpha-3(IX) chain [K08131]
  Col9a2 (119817443): collagen alpha-2(IX) chain [K08131]
  Col9a1 (119823741): LOW QUALITY PROTEIN: collagen alpha-1(IX) chain [K08131]
  Sdc4 (119814299): syndecan-4 isoform X1 [K16338]
  Thbs1 (119815510): thrombospondin-1 [K16857]
  Col2a1 (119822685): LOW QUALITY PROTEIN: collagen alpha-1(II) chain [K19719]
  Dmp1 (119804370): dentin matrix acidic phosphoprotein 1 [K23328]
  Fras1 (119820773): extracelluar matrix protein FRAS1 [K23379]
  Frem1 (119817282): FRAS1-related extracelluar matrix protein 1/2 [K23380]
  Frem2 (119826668): FRAS1-related extracelluar matrix protein 1/2 [K23380]
  Dspp (119804833): dentin sialophosphoprotein [K23573]
  Mepe (119805968): matrix extracellular phosphoglycoprotein [K26442]
